Organism: Mimulus guttatus
Source: MguttatusCyc enzyme list, placed on PMN pathways by enzyme name (computationally predicted pathway/genome database)

Steps:
1. GMP + H2O => guanosine + phosphate (EC 3.1.3.5)
   no enzyme is linked to this step in the database
2. guanosine + H2O => D-ribofuranose + guanine (EC 3.2.2.1)
   no enzyme is linked to this step in the database
3. H+ + H2O + guanine => xanthine + ammonium (EC 3.5.4.3)
   enzyme: guanine deaminase, encoded by Migut.B01065, Migut.B01066
4. xanthine + NAD+ + H2O <=> urate + NADH + H+ (EC 1.17.1.4)
   enzyme: xanthine:NAD+ oxidoreductase, encoded by Migut.D00593, Migut.D00590

Genes (4): Migut.B01065, Migut.B01066, Migut.D00593, Migut.D00590

This is the pathway guanosine nucleotides degradation II

Identifier: PWY-6606
Pathway class: Guanosine Nucleotide Degradation
Part of: superpathway of guanosine nucleotides degradation (plants)
Evidence in the reference record: computational

Summary (from the reference record of this pathway):
General Background The distinction between nucleoside degradation and salvage is not always straight forward. A general rule is that degradation pathways start with the nucleotide forms and convert them to simpler forms, eventually leading to complete mineralization, while salvage pathways start with either the nucleoside or the free base form, and convert those to the nucleotide forms. Nucleotide recycling is achieved by a combination of both types - a nucleotide is partially degraded via a degradation pathway, but the products are shuttled into a salvage pathway rather then towrds complete mineralization. About This Pathway In most plants, purine nucleotides are completely degraded to CO2 and ammonia via the ureides S-allantoin and allantoate. This degradation proceeds via the intermediates xanthine and urate. The initial step of GMP degradation in this pathway is the conversion of GMP to guanosine, which can be degraded to xanthine via guanine. The enzyme that converts guanosine to guanine, guanosine deaminase, has been reported in fungi [PMID 7551735] and green plants. A different route from guanosine to xanthine is described in guanosine nucleotides degradation I. xanthine is converted to urate by xanthine dehydrogenase [PMID 14726515], and the latter is converted to S-allantoin as described in urate degradation to allantoin. This plant/fungal pathway is very similar to that found in mammals. However, mammals do not have the enzyme guanosine deaminase (EC 3.5.4.15) and instead use purine nucleoside phosphorylase (EC 2.4.2.1) [PMID 14725335] (see pathway guanosine nucleotides degradation III).
